Pathway: Chloroalkane and chloroalkene degradation - Pseudoalteromonas tetraodonis
KEGG pathway ptd00625
Organism: Pseudoalteromonas tetraodonis (Prokaryotes > Bacteria > other Gammaproteobacteria > Pseudoalteromonas)
Genes are placed on KEGG's reference pathway by orthology. The organism may not use every step.
Class: Metabolism > Xenobiotics biodegradation and metabolism

Reactions
* 1,2-Dichloroethane => 2-Chloroethanol. 1,2-Dichloroethane + H2O <=> 2-Chloroethanol + Hydrochloric acid (R05284, EC 3.8.1.5). Catalysed by haloalkane dehalogenase: dhaA (PTET_b0384).
* Chloroacetic acid => Glycolate. Chloroacetic acid + H2O <=> Glycolate + Hydrochloric acid (R05287, EC 3.8.1.2). Catalysed by 2-haloacid dehalogenase: PTET_b0023.
* trans-1,3-Dichloropropene => trans-3-Chloro-2-propene-1-ol. trans-1,3-Dichloropropene + H2O <=> trans-3-Chloro-2-propene-1-ol + Hydrochloric acid (R05367, EC 3.8.1.5). Catalysed by haloalkane dehalogenase: dhaA.
* trans-3-Chloro-2-propene-1-ol => trans-3-Chloroallyl aldehyde. trans-3-Chloro-2-propene-1-ol + NAD+ <=> trans-3-Chloroallyl aldehyde + NADH + H+ (R05233, EC 1.1.1.1). Catalysed by S-(hydroxymethyl)glutathione dehydrogenase / alcohol dehydrogenase: frmA (PTET_a1648); alcohol dehydrogenase, propanol-preferring: adhP (PTET_b0726).
* cis-1,3-Dichloropropene => cis-3-Chloro-2-propene-1-ol. cis-1,3-Dichloropropene + H2O <=> cis-3-Chloro-2-propene-1-ol + Hydrochloric acid (R05368, EC 3.8.1.5). Catalysed by haloalkane dehalogenase: dhaA.
* cis-3-Chloro-2-propene-1-ol => cis-3-Chloroallyl aldehyde. cis-3-Chloro-2-propene-1-ol + NAD+ <=> cis-3-Chloroallyl aldehyde + NADH + H+ (R05234, EC 1.1.1.1). Catalysed by S-(hydroxymethyl)glutathione dehydrogenase / alcohol dehydrogenase: frmA; alcohol dehydrogenase, propanol-preferring: adhP.
